Phosphatidylinositol phosphate biosynthesis in Mycobacterium palustre

Class: Phospholipid metabolism. Proteins placed by automatic annotation (unreviewed entries).

Member. Genes: AWC19_20195 (A0A1X1Z3M2)
  a CDP-1,2-diacyl-sn-glycerol + 1D-myo-inositol 3-phosphate = a 1,2-diacyl-sn-glycero-3-phospho-(1D-myo-inositol-3-phosphate) + CMP + H(+) [RHEA:60504]
  1,2-di-(9Z-octadecenoyl)-sn-glycero-3-cytidine-5'-diphosphate + 1D-myo-inositol 3-phosphate = 1,2-di-(9Z-octadecenoyl)-sn-glycero-3-phospho-(1D-myo-inositol-3-phosphate) + CMP + H(+) [RHEA:61216]
